Organism: Palleronia aestuarii. Proteins placed by automatic annotation (unreviewed entries).

Member: glucose-1-phosphate adenylyltransferase (EC 2.7.7.27). Genes: glgC (LX81_01262, A0A2W7NH58)
  alpha-D-glucose 1-phosphate + ATP + H(+) = ADP-alpha-D-glucose + diphosphate [RHEA:12120]
Member: starch synthase (EC 2.4.1.21). Genes: glgA (LX81_01261, A0A2W7NW58)
  [(1->4)-alpha-D-glucosyl](n) + ADP-alpha-D-glucose = [(1->4)-alpha-D-glucosyl](n+1) + ADP + H(+) [RHEA:18189]
Other members. Genes: glgB (LX81_01263, A0A2W7NBM1)

Pathway: glycogen biosynthesis (glycan biosynthesis) in Palleronia aestuarii.
